Organism: Chaetorhynchus papuensis. Proteins placed by automatic annotation (unreviewed entries).

Sub-pathway: GDP-L-fucose from GDP-alpha-D-mannose
Step 1 of 2: GDP-mannose 4,6-dehydratase (EC 4.2.1.47). Genes: Gmds (CHAPAP_R06554, A0A7K8ITD6)
  GDP-alpha-D-mannose = GDP-4-dehydro-alpha-D-rhamnose + H2O [RHEA:23820]
Step 2 of 2: GDP-L-fucose synthase (EC 1.1.1.271). Genes: Tsta3 (CHAPAP_R11419, A0A7K8J2A6)
  GDP-beta-L-fucose + NADP(+) = GDP-4-dehydro-alpha-D-rhamnose + NADPH + H(+) [RHEA:18885]

Pathway: GDP-L-fucose biosynthesis via de novo pathway (nucleotide-sugar biosynthesis) in Chaetorhynchus papuensis.
